Organism: Xylella fastidiosa M23. Proteins placed by automatic annotation (unreviewed entries).

Sub-pathway: UDP-alpha-D-glucuronate from UDP-alpha-D-glucose
Step 1 of 1: UDP-glucose 6-dehydrogenase (EC 1.1.1.22). Genes: XfasM23_1244 (B2I5M4)
  UDP-alpha-D-glucose + 2 NAD(+) + H2O = UDP-alpha-D-glucuronate + 2 NADH + 3 H(+) [RHEA:23596]

Pathway: UDP-alpha-D-glucuronate biosynthesis (nucleotide-sugar biosynthesis) in Xylella fastidiosa M23.
